1-deoxy-D-xylulose 5-phosphate biosynthesis in Genlisea aurea

Class: Metabolic intermediate biosynthesis. Proteins placed by automatic annotation (unreviewed entries).

Other members. Genes: M569_15004 (S8C5V6), M569_09944 (S8CJK6), M569_01976 (S8CZ47), M569_02418 (S8CZ89)
